Pathway: C5-Branched dibasic acid metabolism - Methanofervidicoccus sp. A16
KEGG pathway metf00660
Organism: Methanofervidicoccus sp. A16 (Prokaryotes > Archaea > Methanobacteriota > Methanofervidicoccus)
Genes are placed on KEGG's reference pathway by orthology. The organism may not use every step.
Class: Metabolism > Carbohydrate metabolism

Isoleucine biosynthesis, pyruvate => 2-oxobutanoate (module M00535, complete in this genome)
1) Pyruvate => (R)-2-Methylmalate. Acetyl-CoA + Pyruvate + H2O <=> (R)-2-Methylmalate + CoA (R07399, EC 2.3.3.21). Catalysed by (R)-citramalate synthase: CFE53_03985.
2) (R)-2-Methylmalate <=> 2-Methylmaleate. (R)-2-Methylmalate <=> 2-Methylmaleate + H2O (R03896, EC 4.2.1.35). Catalysed by 3-isopropylmalate/(R)-2-methylmalate dehydratase large subunit: CFE53_02120; 3-isopropylmalate/(R)-2-methylmalate dehydratase small subunit: CFE53_05560.
3) 2-Methylmaleate <=> D-erythro-3-Methylmalate. 2-Methylmaleate + H2O <=> D-erythro-3-Methylmalate (R03898, EC 4.2.1.35). Catalysed by 3-isopropylmalate/(R)-2-methylmalate dehydratase large subunit: CFE53_02120; 3-isopropylmalate/(R)-2-methylmalate dehydratase small subunit: CFE53_05560.
4) D-erythro-3-Methylmalate <=> 2-Oxobutanoate. 2-Oxobutanoate + CO2 + NADH + H+ <=> D-erythro-3-Methylmalate + NAD+ (R00994, EC 1.1.1.85). Catalysed by 3-isopropylmalate dehydrogenase: CFE53_02290.

Further reactions
  Pyruvate => (S)-2-Acetolactate. (S)-2-Acetolactate + CO2 <=> 2 Pyruvate (R00226, EC 2.2.1.6). Catalysed by acetolactate synthase I/II/III large subunit: ilvB (CFE53_05750), CFE53_06225; acetolactate synthase I/III small subunit: ilvN (CFE53_05755).
  Itaconate <=> Itaconyl-CoA. ATP + Itaconate + CoA <=> ADP + Orthophosphate + Itaconyl-CoA (R02404, EC 6.2.1.5). Catalysed by succinyl-CoA synthetase alpha subunit: CFE53_06205; succinyl-CoA synthetase beta subunit: CFE53_02725.

Modules complete in this genome
  Isoleucine biosynthesis, pyruvate => 2-oxobutanoate (M00535)
